Organism: Klebsiella indica. Proteins placed by automatic annotation (unreviewed entries).

Sub-pathway: acetyl-CoA from acetate
Step 1 of 2: acetate kinase (EC 2.7.2.1). Genes: ackA (FE839_13790, A0A5R9LG67), tdcD (FE839_12995, A0A5R9LHD4)
  acetate + ATP = acetyl phosphate + ADP [RHEA:11352]
Step 2 of 2: phosphate acetyltransferase (EC 2.3.1.8). Genes: FE839_13795 (A0A5R9LGA3)
  acetyl-CoA + phosphate = acetyl phosphate + CoA [RHEA:19521]

Pathway: acetyl-CoA biosynthesis (metabolic intermediate biosynthesis) in Klebsiella indica.
